Organism: Orrella dioscoreae. Proteins placed by automatic annotation (unreviewed entries).

Sub-pathway: UDP from UMP (UMPK route)
Step 1 of 1: UMP kinase (EC 2.7.4.22). Genes: pyrH (ODI_R2189, A0A1C3JX89)
  UMP + ATP = UDP + ADP [RHEA:24400]

Sub-pathway: CTP from UDP
Step 2 of 2: CTP synthase (glutamine hydrolyzing) (EC 6.3.4.2). Genes: pyrG (ODI_R1467, A0A1C3K896)
  UTP + L-glutamine + ATP + H2O = CTP + L-glutamate + ADP + phosphate + 2 H(+) [RHEA:26426]
  L-glutamine + H2O = L-glutamate + NH4(+) [RHEA:15889]
  UTP + NH4(+) + ATP = CTP + ADP + phosphate + 2 H(+) [RHEA:16597]

Pathway: CTP biosynthesis via de novo pathway (pyrimidine metabolism) in Orrella dioscoreae.
